# Lipoic acid metabolism - Pendulispora rubella
KEGG pathway prue00785
Organism: Pendulispora rubella (Prokaryotes > Bacteria > Myxococcota > Pendulispora)
Genes are placed on KEGG's reference pathway by orthology. The organism may not use every step.
Class: Metabolism > Metabolism of cofactors and vitamins

Pyruvate oxidation, pyruvate => acetyl-CoA (module M00307, complete in this genome)
1) Pyruvate + Thiamin diphosphate => 2-(alpha-Hydroxyethyl)thiamine diphosphate. Pyruvate + Thiamin diphosphate <=> 2-(alpha-Hydroxyethyl)thiamine diphosphate + CO2 (R00014, EC 1.2.4.1). Catalysed by pyruvate dehydrogenase E1 component subunit alpha: pdhA (LVJ94_15015), LVJ94_20125, LVJ94_23820; pyruvate dehydrogenase E1 component subunit beta: LVJ94_15010, LVJ94_16555, LVJ94_20120.
2) 2-(alpha-Hydroxyethyl)thiamine diphosphate + Enzyme N6-(lipoyl)lysine <=> [Dihydrolipoyllysine-residue acetyltransferase] S-acetyldihydrolipoyllysine + Thiamin diphosphate (R03270, EC 1.2.4.1). Catalysed by pyruvate dehydrogenase E1 component subunit alpha: pdhA, LVJ94_20125, LVJ94_23820; pyruvate dehydrogenase E1 component subunit beta: LVJ94_15010, LVJ94_16555, LVJ94_20120.
3) [Dihydrolipoyllysine-residue acetyltransferase] S-acetyldihydrolipoyllysine => Acetyl-CoA + Enzyme N6-(dihydrolipoyl)lysine. Acetyl-CoA + Enzyme N6-(dihydrolipoyl)lysine <=> CoA + [Dihydrolipoyllysine-residue acetyltransferase] S-acetyldihydrolipoyllysine (R02569, EC 2.3.1.12). Catalysed by pyruvate dehydrogenase E2 component (dihydrolipoyllysine-residue acetyltransferase): LVJ94_15005, LVJ94_16560, LVJ94_20115.
Alternative to steps 1-3: Pyruvate => Acetyl-CoA. Pyruvate + CoA + NAD+ <=> Acetyl-CoA + CO2 + NADH + H+ (R00209, EC 1.2.1.104). Catalysed by pyruvate dehydrogenase E1 component subunit alpha: pdhA, LVJ94_20125, LVJ94_23820; pyruvate dehydrogenase E1 component subunit beta: LVJ94_15010, LVJ94_16555, LVJ94_20120; dihydrolipoyl dehydrogenase: lpdA (LVJ94_23815); pyruvate dehydrogenase E2 component (dihydrolipoyllysine-residue acetyltransferase): LVJ94_15005, LVJ94_16560, LVJ94_20115.
4) Enzyme N6-(dihydrolipoyl)lysine <=> Enzyme N6-(lipoyl)lysine. Enzyme N6-(dihydrolipoyl)lysine + NAD+ <=> Enzyme N6-(lipoyl)lysine + NADH + H+ (R07618, EC 1.8.1.4). Catalysed by dihydrolipoyl dehydrogenase: lpdA.

Lipoic acid biosynthesis, plants and bacteria, octanoyl-ACP => dihydrolipoyl-E2/H (module M00881, complete in this genome)
1) Octanoyl-[acp] => [Lipoyl-carrier protein E2]-N6-octanoyl-L-lysine. Octanoyl-[acp] + Lipoyl-carrier protein E2 <=> [Lipoyl-carrier protein E2]-N6-octanoyl-L-lysine + Acyl-carrier protein (R12427, EC 2.3.1.181). Catalysed by lipoyl(octanoyl) transferase: lipB (LVJ94_12890).
2) [Lipoyl-carrier protein E2]-N6-octanoyl-L-lysine => Enzyme N6-(dihydrolipoyl)lysine. [Lipoyl-carrier protein E2]-N6-octanoyl-L-lysine + [Fe-S] cluster scaffold protein carrying a [4Fe-4S]2+ cluster + 2 S-Adenosyl-L-methionine + 2 Reduced [2Fe-2S] ferredoxin + 8 H+ <=> Enzyme N6-(dihydrolipoyl)lysine + [Fe-S] cluster scaffold protein + 2 Hydrogen sulfide + 4 Fe2+ + 2 L-Methionine + 2 5'-Deoxyadenosine + 2 Oxidized [2Fe-2S] ferredoxin (R12423, EC 2.8.1.8). Catalysed by lipoyl synthase: lipA (LVJ94_14925).
3) From the substrate of step 1: Octanoyl-[acp] => [Glycine cleavage system H]-N6-octanoyl-L-lysine. Octanoyl-[acp] + Glycine cleavage system H <=> [Glycine cleavage system H]-N6-octanoyl-L-lysine + Acyl-carrier protein (R12428, EC 2.3.1.181). Catalysed by lipoyl(octanoyl) transferase: lipB.
4) [Glycine cleavage system H]-N6-octanoyl-L-lysine => Dihydrolipoylprotein. [Glycine cleavage system H]-N6-octanoyl-L-lysine + [Fe-S] cluster scaffold protein carrying a [4Fe-4S]2+ cluster + 2 S-Adenosyl-L-methionine + 2 Reduced [2Fe-2S] ferredoxin + 8 H+ <=> Dihydrolipoylprotein + [Fe-S] cluster scaffold protein + 2 Hydrogen sulfide + 4 Fe2+ + 2 L-Methionine + 2 5'-Deoxyadenosine + 2 Oxidized [2Fe-2S] ferredoxin (R12424, EC 2.8.1.8). Catalysed by lipoyl synthase: lipA.

Glycine cleavage system (module M00621, complete in this genome)
1) Glycine + Lipoylprotein <=> [Protein]-S8-aminomethyldihydrolipoyllysine + CO2 (R03425, EC 1.4.4.2). Catalysed by glycine cleavage system P protein (glycine dehydrogenase): gcvP (LVJ94_08080).
2) [Protein]-S8-aminomethyldihydrolipoyllysine + Tetrahydrofolate <=> Dihydrolipoylprotein + 5,10-Methylenetetrahydrofolate + Ammonia (R04125, EC 2.1.2.10). Catalysed by glycine cleavage system T protein (aminomethyltransferase): gcvT (LVJ94_08120), LVJ94_30985.
3) Dihydrolipoylprotein <=> Lipoylprotein. Dihydrolipoylprotein + NAD+ <=> Lipoylprotein + NADH + H+ (R03815, EC 1.8.1.4). Catalysed by dihydrolipoyl dehydrogenase: lpdA.
4) From the substrate of step 2: Glycine + Tetrahydrofolate => Ammonia + 5,10-Methylenetetrahydrofolate. Glycine + Tetrahydrofolate + NAD+ <=> 5,10-Methylenetetrahydrofolate + Ammonia + CO2 + NADH + H+ (R01221, EC 1.4.1.27). Catalysed by glycine cleavage system P protein (glycine dehydrogenase): gcvP; dihydrolipoyl dehydrogenase: lpdA; glycine cleavage system T protein (aminomethyltransferase): gcvT, LVJ94_30985; glycine cleavage system H protein: gcvH (LVJ94_08115).

Further reactions
Links Enzyme N6-(dihydrolipoyl)lysine + 2-Methylpropanoyl-CoA and [Dihydrolipoyllysine-residue (2-methylpropanoyl)transferase] S-(2-methylpropanoyl)dihydrolipoyllysine. 2-Methylpropanoyl-CoA + Enzyme N6-(dihydrolipoyl)lysine <=> CoA + [Dihydrolipoyllysine-residue (2-methylpropanoyl)transferase] S-(2-methylpropanoyl)dihydrolipoyllysine (R02662, EC 2.3.1.168). Catalysed by 2-oxoisovalerate dehydrogenase E2 component (dihydrolipoyl transacylase): LVJ94_40740.
Links Enzyme N6-(dihydrolipoyl)lysine + (S)-2-Methylbutanoyl-CoA and [Dihydrolipoyllysine-residue (2-methylpropanoyl)transferase] S-(2-methylbutanoyl)dihydrolipoyllysine. (S)-2-Methylbutanoyl-CoA + Enzyme N6-(dihydrolipoyl)lysine <=> CoA + [Dihydrolipoyllysine-residue (2-methylpropanoyl)transferase] S-(2-methylbutanoyl)dihydrolipoyllysine (R03174, EC 2.3.1.168). Catalysed by 2-oxoisovalerate dehydrogenase E2 component (dihydrolipoyl transacylase): LVJ94_40740.
Links Enzyme N6-(dihydrolipoyl)lysine + 3-Methylbutanoyl-CoA and [Dihydrolipoyllysine-residue (2-methylpropanoyl)transferase] S-(3-methylbutanoyl)dihydrolipoyllysine. 3-Methylbutanoyl-CoA + Enzyme N6-(dihydrolipoyl)lysine <=> CoA + [Dihydrolipoyllysine-residue (2-methylpropanoyl)transferase] S-(3-methylbutanoyl)dihydrolipoyllysine (R04097, EC 2.3.1.168). Catalysed by 2-oxoisovalerate dehydrogenase E2 component (dihydrolipoyl transacylase): LVJ94_40740.
2-Oxoglutarate + Thiamin diphosphate => 3-Carboxy-1-hydroxypropyl-ThPP. 2-Oxoglutarate + Thiamin diphosphate <=> 3-Carboxy-1-hydroxypropyl-ThPP + CO2 (R00621, EC 1.2.4.2). Catalysed by 2-oxoglutarate dehydrogenase E1 component: LVJ94_18560.
3-Carboxy-1-hydroxypropyl-ThPP + Enzyme N6-(lipoyl)lysine <=> [Dihydrolipoyllysine-residue succinyltransferase] S-succinyldihydrolipoyllysine + Thiamin diphosphate (R03316, EC 1.2.4.2). Catalysed by 2-oxoglutarate dehydrogenase E1 component: LVJ94_18560.
Links Thiamin diphosphate + 3-Methyl-2-oxobutanoic acid and 2-Methyl-1-hydroxypropyl-ThPP. 3-Methyl-2-oxobutanoic acid + Thiamin diphosphate <=> 2-Methyl-1-hydroxypropyl-ThPP + CO2 (R07599, EC 1.2.4.4). Catalysed by 2-oxoisovalerate dehydrogenase E1 component subunit alpha: LVJ94_16550, LVJ94_23760; 2-oxoisovalerate dehydrogenase E1 component subunit beta: LVJ94_23755; 2-oxoisovalerate dehydrogenase E1 component: LVJ94_29250.
Links 2-Methyl-1-hydroxypropyl-ThPP + Enzyme N6-(lipoyl)lysine and Thiamin diphosphate + [Dihydrolipoyllysine-residue (2-methylpropanoyl)transferase] S-(2-methylpropanoyl)dihydrolipoyllysine. 2-Methyl-1-hydroxypropyl-ThPP + Enzyme N6-(lipoyl)lysine <=> [Dihydrolipoyllysine-residue (2-methylpropanoyl)transferase] S-(2-methylpropanoyl)dihydrolipoyllysine + Thiamin diphosphate (R07600, EC 1.2.4.4). Catalysed by 2-oxoisovalerate dehydrogenase E1 component subunit alpha: LVJ94_16550, LVJ94_23760; 2-oxoisovalerate dehydrogenase E1 component subunit beta: LVJ94_23755; 2-oxoisovalerate dehydrogenase E1 component: LVJ94_29250.
Links Thiamin diphosphate + 4-Methyl-2-oxopentanoate and 3-Methyl-1-hydroxybutyl-ThPP. 4-Methyl-2-oxopentanoate + Thiamin diphosphate <=> 3-Methyl-1-hydroxybutyl-ThPP + CO2 (R07601, EC 1.2.4.4). Catalysed by 2-oxoisovalerate dehydrogenase E1 component subunit alpha: LVJ94_16550, LVJ94_23760; 2-oxoisovalerate dehydrogenase E1 component subunit beta: LVJ94_23755; 2-oxoisovalerate dehydrogenase E1 component: LVJ94_29250.
Links 3-Methyl-1-hydroxybutyl-ThPP + Enzyme N6-(lipoyl)lysine and Thiamin diphosphate + [Dihydrolipoyllysine-residue (2-methylpropanoyl)transferase] S-(3-methylbutanoyl)dihydrolipoyllysine. 3-Methyl-1-hydroxybutyl-ThPP + Enzyme N6-(lipoyl)lysine <=> [Dihydrolipoyllysine-residue (2-methylpropanoyl)transferase] S-(3-methylbutanoyl)dihydrolipoyllysine + Thiamin diphosphate (R07602, EC 1.2.4.4). Catalysed by 2-oxoisovalerate dehydrogenase E1 component subunit alpha: LVJ94_16550, LVJ94_23760; 2-oxoisovalerate dehydrogenase E1 component subunit beta: LVJ94_23755; 2-oxoisovalerate dehydrogenase E1 component: LVJ94_29250.
Links Thiamin diphosphate + (S)-3-Methyl-2-oxopentanoic acid and 2-Methyl-1-hydroxybutyl-ThPP. (S)-3-Methyl-2-oxopentanoic acid + Thiamin diphosphate <=> 2-Methyl-1-hydroxybutyl-ThPP + CO2 (R07603, EC 1.2.4.4). Catalysed by 2-oxoisovalerate dehydrogenase E1 component subunit alpha: LVJ94_16550, LVJ94_23760; 2-oxoisovalerate dehydrogenase E1 component subunit beta: LVJ94_23755; 2-oxoisovalerate dehydrogenase E1 component: LVJ94_29250.
Links 2-Methyl-1-hydroxybutyl-ThPP + Enzyme N6-(lipoyl)lysine and Thiamin diphosphate + [Dihydrolipoyllysine-residue (2-methylpropanoyl)transferase] S-(2-methylbutanoyl)dihydrolipoyllysine. 2-Methyl-1-hydroxybutyl-ThPP + Enzyme N6-(lipoyl)lysine <=> [Dihydrolipoyllysine-residue (2-methylpropanoyl)transferase] S-(2-methylbutanoyl)dihydrolipoyllysine + Thiamin diphosphate (R07604, EC 1.2.4.4). Catalysed by 2-oxoisovalerate dehydrogenase E1 component subunit alpha: LVJ94_16550, LVJ94_23760; 2-oxoisovalerate dehydrogenase E1 component subunit beta: LVJ94_23755; 2-oxoisovalerate dehydrogenase E1 component: LVJ94_29250.

Modules complete in this genome
Glycine cleavage system (M00621)
Pyruvate oxidation, pyruvate => acetyl-CoA (M00307)
Lipoic acid biosynthesis, plants and bacteria, octanoyl-ACP => dihydrolipoyl-E2/H (M00881)
